Lipoprotein biosynthesis (diacylglyceryl transfer) in Mesomycoplasma conjunctivae HRC/581

Class: Protein modification. Proteins placed by automatic annotation (unreviewed entries).

Member: phosphatidylglycerol--prolipoprotein diacylglyceryl transferase (EC 2.5.1.145). Genes: lgt (MCJ_005270, C5J6W3)
  L-cysteinyl-[prolipoprotein] + a 1,2-diacyl-sn-glycero-3-phospho-(1'-sn-glycerol) = an S-1,2-diacyl-sn-glyceryl-L-cysteinyl-[prolipoprotein] + sn-glycerol 1-phosphate + H(+) [RHEA:56712]
